Organism: Miscanthus sinensis
Source: MapMan bin assignment (PLAZA 5.0)

EXO9 core (20):
Misin19G275000, Misin07G538000, Misin16G028700, Misin17G237500, Misin08G160100, Misin05G227300, Misin14G078000, Misin12G260000, Misin04G367700, Misin01G001600, Misin03G346300, Misin17G237200, Misin11G263000, Misin13G159700, Misin08G327700, Misin07G370500, Misin18G279700, Misin16G224200, Misin07G261900, MisinT404900

Associated co-factor activities (30):
Misin01G220500 Misin01G290100 Misin01G477100 Misin01G498100 Misin02G214300 Misin02G279300 Misin02G469800 Misin02G502100 Misin04G300300 Misin05G220200 Misin05G349300 Misin06G042100 Misin06G219400 Misin06G343900 Misin08G045200 Misin08G168200 Misin09G192000 Misin11G178100 Misin11G249900 Misin12G220800 Misin12G275600 Misin16G228700 Misin17G241600 Misin18G202200 Misin19G007200
MisinT087200 MisinT382100 MisinT422700 MisinT471800 MisinT529900

MapMan bin: RNA processing > RNA surveillance > exosome complex
Identifier: 16.4.1
Parent bin: RNA processing > RNA surveillance
Child terms with annotated genes: RNA processing > RNA surveillance > exosome complex > EXO9 core complex (20); RNA processing > RNA surveillance > exosome complex > associated co-factor activities (30)
